AMP biosynthesis via salvage pathway in Thauera terpenica 58Eu

Class: Purine metabolism. Proteins placed by automatic annotation (unreviewed entries).

Sub-pathway: AMP from ADP
Step 1 of 1: adenylate kinase (EC 2.7.4.3). Genes: adk (M622_14970, T0AS77)
  AMP + ATP = 2 ADP [RHEA:12973]
